MapMan bin: Protein modification > phosphorylation > TKL protein kinase activities > MLK protein kinase activities > MLK-PP2C protein kinase
Species: Solanum tuberosum
Database: MapMan bin assignment (Mercator4 v7, UniTato)
Identifier: 18.4.1.27.3
Parent bin: Protein modification > phosphorylation > TKL protein kinase activities > MLK protein kinase activities

Genes assigned to this bin (2):
- Soltu.DM.01G017530
- Soltu.DM.06G014920
